Organism: Niveispirillum lacus. Proteins placed by automatic annotation (unreviewed entries).

Sub-pathway: 5-phospho-alpha-D-ribose 1-diphosphate from D-ribose 5-phosphate (route I)
Step 1 of 1: ribose-phosphate diphosphokinase (EC 2.7.6.1). Genes: prs (CHU95_18340, A0A255YUS2)
  D-ribose 5-phosphate + ATP = 5-phospho-alpha-D-ribose 1-diphosphate + AMP + H(+) [RHEA:15609]

Pathway: 5-phospho-alpha-D-ribose 1-diphosphate biosynthesis (metabolic intermediate biosynthesis) in Niveispirillum lacus.
